MapMan bin: Cellular respiration > oxidative phosphorylation > NADH dehydrogenase complex > non-core modules > alpha subcomplex > component NDUFA8
Species: Allium sativum
Database: MapMan bin assignment (PLAZA 5.0)
Identifier: 2.4.1.4.1.7
Parent bin: Cellular respiration > oxidative phosphorylation > NADH dehydrogenase complex > non-core modules > alpha subcomplex

Genes assigned to this bin (4):
- Asa1G02862
- Asa1G02865
- Asa1G02866
- Asa3G01496
